Heme A biosynthesis in Oceaniradius stylonematis

Class: Porphyrin-containing compound metabolism. Proteins placed by automatic annotation (unreviewed entries).

Sub-pathway: heme A from heme O
Step 1 of 1: heme a synthase (EC 1.17.99.9). Genes: ctaA (DEM25_011845, A0A3A8AKD1)
  Fe(II)-heme o + 2 A + H2O = Fe(II)-heme a + 2 AH2 [RHEA:63388]
